Organism: Heliomicrobium undosum. Proteins placed by automatic annotation (unreviewed entries).

Sub-pathway: D-glyceraldehyde 3-phosphate and glycerone phosphate from D-glucose
Step 1 of 4: hexokinase (EC 2.7.1.1). Genes: GTO91_05965 (A0A845L8J9)
  D-fructose + ATP = D-fructose 6-phosphate + ADP + H(+) [RHEA:16125]
Step 2 of 4: glucose-6-phosphate isomerase (EC 5.3.1.9). Genes: pgi (GTO91_06700, A0A845KZB1)
  alpha-D-glucose 6-phosphate = beta-D-fructose 6-phosphate [RHEA:11816]
Step 3 of 4: 6-phosphofructokinase (EC 2.7.1.11). Genes: pfkA (GTO91_14400, A0A845L5C0), pfkA (GTO91_14515, A0A845L6P5)
  beta-D-fructose 6-phosphate + ATP = beta-D-fructose 1,6-bisphosphate + ADP + H(+) [RHEA:16109]

Sub-pathway: D-glyceraldehyde 3-phosphate from glycerone phosphate
Step 1 of 1: triose-phosphate isomerase (EC 5.3.1.1). Genes: tpiA (GTO91_06635, A0A845L2Q2), tpiA (GTO91_12020, A0A845L5E0)
  D-glyceraldehyde 3-phosphate = dihydroxyacetone phosphate [RHEA:18585]

Sub-pathway: pyruvate from D-glyceraldehyde 3-phosphate
Step 2 of 5: phosphoglycerate kinase (EC 2.7.2.3). Genes: pgk (GTO91_06640, A0A845L432), pgk (GTO91_12025, A0A845L700)
  (2R)-3-phosphoglycerate + ATP = (2R)-3-phospho-glyceroyl phosphate + ADP [RHEA:14801]
Step 3 of 5: phosphoglycerate mutase (2,3-diphosphoglycerate-dependent) (EC 5.4.2.11); phosphoglycerate mutase (2,3-diphosphoglycerate-independent) (EC 5.4.2.12). Genes: gpmI (GTO91_06630, A0A845L6K3)
  (2R)-2-phosphoglycerate = (2R)-3-phosphoglycerate [RHEA:15901]
Step 4 of 5: phosphopyruvate hydratase (EC 4.2.1.11). Genes: eno (GTO91_06625, A0A845KZA9), eno (GTO91_12015, A0A845L9Q5)
  (2R)-2-phosphoglycerate = phosphoenolpyruvate + H2O [RHEA:10164]
Step 5 of 5: pyruvate kinase (EC 2.7.1.40). Genes: pyk (GTO91_12035, A0A845L1K6), pyk (GTO91_14390, A0A845L7X6)
  pyruvate + ATP = phosphoenolpyruvate + ADP + H(+) [RHEA:18157]

Not placed at a step:
Other members. Genes: GTO91_05950 (A0A845L660)

Pathway: glycolysis (carbohydrate degradation) in Heliomicrobium undosum.
